Organism: Actinobaculum massiliense ACS-171-V-Col2. Proteins placed by automatic annotation (unreviewed entries).

Sub-pathway: L-homoserine from L-aspartate
Step 1 of 3: aspartate kinase (EC 2.7.2.4). Genes: HMPREF9233_01045 (K9EDG8)
  L-aspartate + ATP = 4-phospho-L-aspartate + ADP [RHEA:23776]
Step 2 of 3: aspartate-semialdehyde dehydrogenase (EC 1.2.1.11). Genes: asd (HMPREF9233_01046, K9F1E2)
  L-aspartate 4-semialdehyde + phosphate + NADP(+) = 4-phospho-L-aspartate + NADPH + H(+) [RHEA:24284]
Step 3 of 3: homoserine dehydrogenase (EC 1.1.1.3). Genes: HMPREF9233_00396 (K9EEE4)
  L-homoserine + NAD(+) = L-aspartate 4-semialdehyde + NADH + H(+) [RHEA:15757]
  L-homoserine + NADP(+) = L-aspartate 4-semialdehyde + NADPH + H(+) [RHEA:15761]

Pathway: L-methionine biosynthesis via de novo pathway (amino-acid biosynthesis) in Actinobaculum massiliense ACS-171-V-Col2.
